Organism: Pyrus bretschneideri
Source: PlantRegMap
Method: promoter scan with the factor's binding motif, no further support

Genes with the motif in their promoter (337):
Pbr007881.1, Pbr012610.1, Pbr001098.1, Pbr031246.1, Pbr012668.1, Pbr007209.1, Pbr020655.1, Pbr038485.1, Pbr028233.1, Pbr042397.1, Pbr027676.1, Pbr035239.1, Pbr018077.1, Pbr038322.1, Pbr005909.1, Pbr029316.1, Pbr028264.1, Pbr011743.1, Pbr012146.1, Pbr036625.1, Pbr010802.1, Pbr037878.1, Pbr019426.1, Pbr024304.1, Pbr036789.1,
Pbr035440.1, Pbr022704.1, Pbr017253.1, Pbr039341.1, Pbr002408.1, Pbr019735.1, Pbr021707.1, Pbr015308.1, Pbr034383.2, Pbr011300.1, Pbr007473.1, Pbr020241.1, Pbr022914.1, Pbr025351.1, Pbr011290.1, Pbr015938.1, Pbr028654.2, Pbr025930.1, Pbr030021.1, Pbr015309.1, Pbr039756.1, Pbr042897.1, Pbr000931.1, Pbr013829.1, Pbr034133.1,
Pbr004704.1, Pbr042845.1, Pbr012187.1, Pbr040255.1, Pbr034988.1, Pbr025157.1, Pbr037492.1, Pbr020151.1, Pbr030785.1, Pbr000397.1, Pbr041151.1, Pbr021427.1, Pbr025562.1, Pbr029729.1, Pbr033759.1, Pbr028848.1, Pbr014147.1, Pbr037840.1, Pbr041963.1, Pbr039605.1, Pbr035525.1, Pbr042900.1, Pbr012648.1, Pbr018813.1, Pbr002020.1,
Pbr029460.1, Pbr039053.1, Pbr025205.1, Pbr038103.1, Pbr021865.1, Pbr029295.1, Pbr013857.1, Pbr023131.1, Pbr015710.1, Pbr024305.1, Pbr013124.1, Pbr004624.1, Pbr033888.1, Pbr019412.1, Pbr030850.1, Pbr007443.1, Pbr007172.1, Pbr018108.1, Pbr021691.1, Pbr022370.3, Pbr033899.1, Pbr027097.1, Pbr023159.1, Pbr028137.1, Pbr038249.1,
Pbr022663.1, Pbr004395.1, Pbr042722.1, Pbr000733.1, Pbr030734.1, Pbr039616.1, Pbr029172.1, Pbr006758.1, Pbr014240.1, Pbr033340.1, Pbr037937.1, Pbr020293.1, Pbr025819.1, Pbr008611.1, Pbr001741.1, Pbr016639.1, Pbr031462.1, Pbr027289.1, Pbr010177.1, Pbr034446.1, Pbr006670.1, Pbr040078.1, Pbr016495.1, Pbr018224.1, Pbr014123.1,
Pbr026691.1, Pbr041542.1, Pbr038036.1, Pbr029832.1, Pbr034920.1, Pbr004627.1, Pbr038802.1, Pbr042774.1, Pbr023117.1, Pbr003380.1, Pbr029449.1, Pbr028560.1, Pbr039970.1, Pbr022489.1, Pbr002357.1, Pbr011198.1, Pbr025732.1, Pbr003184.1, Pbr023534.1, Pbr035811.1, Pbr004284.1, Pbr037182.1, Pbr036272.1, Pbr033668.1, Pbr004081.1,
Pbr028306.2, Pbr032225.1, Pbr016828.1, Pbr042806.1, Pbr033741.3, Pbr020313.1, Pbr022550.1, Pbr026161.1, Pbr032169.1, Pbr020905.1, Pbr032528.1, Pbr026761.1, Pbr037192.1, Pbr039197.1, Pbr022581.1, Pbr030279.1, Pbr032568.1, Pbr040114.1, Pbr036866.1, Pbr031321.1, Pbr033971.1, Pbr009479.1, Pbr007818.5, Pbr022500.1, Pbr041437.1,
Pbr010354.1, Pbr025199.1, Pbr021067.1, Pbr016427.1, Pbr002675.1, Pbr035443.1, Pbr001371.1, Pbr026739.1, Pbr000920.1, Pbr003356.1, Pbr027834.1, Pbr019659.1, Pbr016258.1, Pbr031446.1, Pbr042127.1, Pbr040193.1, Pbr013221.1, Pbr020078.1, Pbr009707.2, Pbr041141.1, Pbr031679.1, Pbr040146.1, Pbr002536.1, Pbr011840.1, Pbr012198.1,
Pbr028455.1, Pbr006776.1, Pbr011994.1, Pbr017608.1, Pbr002118.1, Pbr037512.1, Pbr019250.1, Pbr009526.1, Pbr038879.1, Pbr010127.1, Pbr042147.1, Pbr025567.1, Pbr023655.1, Pbr033705.1, Pbr012818.1, Pbr034432.1, Pbr024154.1, Pbr031783.1, Pbr018946.1, Pbr010241.2, Pbr025162.1, Pbr042659.1, Pbr020977.1, Pbr022486.1, Pbr018113.1,
Pbr028758.1, Pbr003572.1, Pbr029497.2, Pbr003599.1, Pbr028749.1, Pbr038352.1, Pbr014848.1, Pbr016970.1, Pbr042675.1, Pbr024528.1, Pbr023067.1, Pbr042674.1, Pbr003951.2, Pbr010666.1, Pbr001041.1, Pbr032368.1, Pbr035710.1, Pbr012603.1, Pbr023937.1, Pbr024554.1, Pbr016638.1, Pbr040451.1, Pbr013351.1, Pbr015112.1, Pbr029372.1,
Pbr000347.2, Pbr017643.1, Pbr033046.1, Pbr031983.1, Pbr027335.1, Pbr002740.1, Pbr042751.1, Pbr023434.1, Pbr028735.1, Pbr011458.1, Pbr016092.1, Pbr022937.1, Pbr032407.1, Pbr030453.1, Pbr037762.1, Pbr029897.1, Pbr041804.1, Pbr002489.1, Pbr025858.1, Pbr002805.1, Pbr005104.1, Pbr019956.1, Pbr019515.1, Pbr028951.1, Pbr013226.1,
Pbr038486.1, Pbr009820.1, Pbr034516.1, Pbr038775.1, Pbr014310.1, Pbr017987.1, Pbr009829.1, Pbr022827.1, Pbr042716.1, Pbr033541.1, Pbr008817.1, Pbr035167.1, Pbr038482.1, Pbr003508.1, Pbr035503.1, Pbr005851.1, Pbr035113.1, Pbr024713.1, Pbr002651.1, Pbr031465.1, Pbr030492.1, Pbr011361.1, Pbr034808.1, Pbr024455.1, Pbr025074.1,
Pbr034701.1, Pbr019511.3, Pbr040143.1, Pbr013577.1, Pbr042523.1, Pbr021428.1, Pbr000451.1, Pbr021307.1, Pbr001315.1, Pbr017810.1, Pbr005342.1, Pbr008929.1, Pbr007276.1, Pbr023614.1, Pbr041031.1, Pbr006967.1, Pbr003446.1, Pbr026627.1, Pbr040170.1, Pbr019022.1, Pbr006441.1, Pbr040190.1, Pbr036960.1, Pbr005728.1, Pbr018479.1,
Pbr001531.1, Pbr019881.1, Pbr018246.1, Pbr014428.1, Pbr042028.1, Pbr033378.1, Pbr014576.1, Pbr041744.1, Pbr007750.1, Pbr009633.1, Pbr003878.1, Pbr039576.1

Regulon: Pbr001171.1 targets
